One subsystem of EMBL GEMs Erythrobacter vulgaris, a genome-scale metabolic model of Erythrobacter vulgaris: 5 reactions and 3 genes.
The model file names no subsystems; reactions are grouped by the subsystem or pathway that their identifiers have in BiGG, VMH, KEGG or MetaCyc, so a group may be only a fragment of its pathway.

1. Acetyl CoA C acyltransferase  decanoyl CoA, EC 2.3.1.16
   Acetyl-CoA + Decanoyl CoA <-> 3-Oxododecanoyl-CoA + CoA  (cytosol)
   Genes: WP_040964731.1

2. Acetyl CoA C acyltransferase  dodecanoyl CoA
   Acetyl-CoA + Dodecanoyl CoA n C120CoA <-> 3-Oxotetradecanoyl-CoA + CoA  (cytosol)
   Genes: WP_040964731.1

3. Acyl CoA dehydrogenase  2 methylbutnoyl CoA, EC 1.3.99.2
   O2 + 2 2-Methylbutanoyl-CoA -> 2 H2O + 2 Trans-2-Methylbut-2-enoyl-CoA  (cytosol)
   Genes: WP_040964729.1

4. Acyl CoA dehydrogenase  decanoyl CoA, EC 1.1.1, 1.3.99.3
   NAD+ + Decanoyl CoA <-> Trans-Dec-2-enoyl-CoA + H+ + NADH  (cytosol)
   Genes: WP_040964729.1 or WP_040965159.1

5. Acyl CoA dehydrogenase  dodecanoyl CoA
   NAD+ + Dodecanoyl CoA n C120CoA <-> H+ + NADH + Trans Dodec 2 enoyl CoA  (cytosol)
   Genes: WP_040964729.1 or WP_040965159.1

Subsystem: Lipids